Organism: Lutimaribacter saemankumensis. Proteins placed by automatic annotation (unreviewed entries).

Sub-pathway: spermidine from putrescine
Step 1 of 1: spermidine synthase (EC 2.5.1.16). Genes: speE (SAMN05421850_101260, A0A1G8GXB2)
  S-adenosyl 3-(methylsulfanyl)propylamine + putrescine = S-methyl-5'-thioadenosine + spermidine + H(+) [RHEA:12721]

Pathway: spermidine biosynthesis (amine and polyamine biosynthesis) in Lutimaribacter saemankumensis.
